One subsystem of Saccharomyces_eubayanus (Yeast-Species-GEMs, models), a genome-scale metabolic model of Saccharomyces eubayanus: 65 reactions and 9 genes.

1. acetyl-CoA C-acyltransferase (palmitoyl-CoA), EC 2.3.1.16
   3-oxooctadecanoyl-CoA + CoA => acetyl-CoA + palmitoyl-CoA  (peroxisome)
   Genes: A0A0L8RH01_SACEU

2. acyl-CoA oxidase (hexadecanoyl-CoA), EC 1.3.3.6
   oxygen + palmitoyl-CoA => hexadec-2-enoyl-CoA + hydrogen peroxide  (peroxisome)
   Genes: A0A0L8RJI5_SACEU

3. peroxisomal acyl-CoA thioesterase, EC 3.1.2.2
   H2O + palmitoyl-CoA => CoA + H+ + palmitate  (peroxisome)
   Genes: A0A0L8RGU2_SACEU

4. acetyl-CoA C-acyltransferase (tetracosanoyl-CoA), EC 2.3.1.16
   3-oxohexacosanoyl-CoA + CoA => acetyl-CoA + tetracosanoyl-CoA  (peroxisome)
   Genes: A0A0L8RH01_SACEU

5. acyl-CoA oxidase (tetracosanoyl-CoA), EC 1.3.3.6
   oxygen + tetracosanoyl-CoA => hydrogen peroxide + trans-tetracos-2-enoyl-CoA  (peroxisome)
   Genes: A0A0L8RJI5_SACEU

6. acetyl-CoA C-acyltransferase (myristoyl-CoA), EC 2.3.1.16
   3-oxopalmitoyl-CoA + CoA => acetyl-CoA + myristoyl-CoA  (peroxisome)
   Genes: A0A0L8RH01_SACEU

7. acyl-CoA oxidase (tetradecanoyl-CoA), EC 1.3.3.6
   myristoyl-CoA + oxygen => hydrogen peroxide + trans-tetradec-2-enoyl-CoA  (peroxisome)
   Genes: A0A0L8RJI5_SACEU

8. peroxisomal acyl-CoA thioesterase, EC 3.1.2.2
   H2O + myristoyl-CoA => CoA + H+ + myristate  (peroxisome)
   Genes: A0A0L8RGU2_SACEU

9. acetyl-CoA C-acyltransferase (lauroyl-CoA), EC 2.3.1.16
   3-oxotetradecanoyl-CoA + CoA => acetyl-CoA + lauroyl-CoA  (peroxisome)
   Genes: A0A0L8RH01_SACEU

10. acyl-CoA oxidase (dodecanoyl-CoA), EC 1.3.3.6
   lauroyl-CoA + oxygen => hydrogen peroxide + trans-dodec-2-enoyl-CoA  (peroxisome)
   Genes: A0A0L8RJI5_SACEU

11. peroxisomal acyl-CoA thioesterase, EC 3.1.2.2
   H2O + lauroyl-CoA => CoA + H+ + laurate  (peroxisome)
   Genes: A0A0L8RGU2_SACEU

12. acetyl-CoA C-acyltransferase (octanoyl-CoA), EC 2.3.1.16
   3-oxodecanoyl-CoA + CoA => acetyl-CoA + octanoyl-CoA  (peroxisome)
   Genes: A0A0L8RH01_SACEU

13. peroxisomal acyl-CoA thioesterase, EC 3.1.2.2
   H2O + octanoyl-CoA => CoA + H+ + octanoate  (peroxisome)
   Genes: A0A0L8RGU2_SACEU

14. acyl-CoA oxidase (octanoyl-CoA), EC 1.3.3.6
   octanoyl-CoA + oxygen => hydrogen peroxide + trans-oct-2-enoyl-CoA  (peroxisome)
   Genes: A0A0L8RJI5_SACEU

15. acetyl-CoA C-acyltransferase (decanoyl-CoA), EC 2.3.1.16
   3-oxolauroyl-CoA + CoA => acetyl-CoA + decanoyl-CoA  (peroxisome)
   Genes: A0A0L8RH01_SACEU

16. acyl-CoA oxidase (decanoyl-CoA), EC 1.3.3.6
   decanoyl-CoA + oxygen => hydrogen peroxide + trans-dec-2-enoyl-CoA  (peroxisome)
   Genes: A0A0L8RJI5_SACEU

17. peroxisomal acyl-CoA thioesterase, EC 3.1.2.2
   decanoyl-CoA + H2O => CoA + decanoate + H+  (peroxisome)
   Genes: A0A0L8RGU2_SACEU

18. acyl-CoA oxidase (hexacosanoyl-CoA), EC 1.3.3.6
   hexacosanoyl-CoA + oxygen => hydrogen peroxide + trans-hexacos-2-enoyl-CoA  (peroxisome)
   Genes: A0A0L8RJI5_SACEU

19. 3-oxoacyl-ACP reductase (3-hydroxybutanoyl-ACP), EC 1.1.1.100
   H+ + NADPH + acetoacetyl-ACP => NADP(+) + 3-hydroxybutanoyl-ACP  (mitochondrion)
   Genes: A0A0L8RGE2_SACEU

20. 3-oxoacyl-ACP reductase (3-hydroxyhexanoyl-ACP), EC 1.1.1.100
   H+ + NADPH + 3-oxo-hexanoyl-ACP => NADP(+) + 3-hydroxyhexanoyl-ACP  (mitochondrion)
   Genes: A0A0L8RGE2_SACEU

21. 3-oxoacyl-ACP reductase (3-hydroxyoctanoyl-ACP), EC 1.1.1.100
   H+ + NADPH + 3-oxo-octanoyl-ACP => NADP(+) + 3-hydroxyoctanoyl-ACP  (mitochondrion)
   Genes: A0A0L8RGE2_SACEU

22. elongase I (3-oxotetradecanoyl-CoA), EC 2.3.1.199
   lauroyl-CoA + malonyl-CoA + H+ => CO2 + CoA + 3-oxotetradecanoyl-CoA  (endoplasmic reticulum membrane)
   Genes: A0A0L8RG70_SACEU

23. trans-2-enoyl-CoA reductase (n-C14:0CoA), EC 1.3.1.93
   H+ + NADPH + trans-tetradec-2-enoyl-CoA => myristoyl-CoA + NADP(+)  (endoplasmic reticulum membrane)
   Genes: A0A0L8RLK9_SACEU

24. elongase I (3-oxopalmitoyl-CoA), EC 2.3.1.199
   malonyl-CoA + H+ + myristoyl-CoA => CO2 + CoA + 3-oxopalmitoyl-CoA  (endoplasmic reticulum membrane)
   Genes: A0A0L8RG70_SACEU

25. trans-2-enoyl-CoA reductase (n-C16:0CoA), EC 1.3.1.93
   H+ + NADPH + trans-hexadec-2-enoyl-CoA => palmitoyl-CoA + NADP(+)  (endoplasmic reticulum membrane)
   Genes: A0A0L8RLK9_SACEU

26. elongase II (3-oxooctadecanoyl-CoA), EC 2.3.1.199
   malonyl-CoA + H+ + palmitoyl-CoA => CO2 + CoA + 3-oxooctadecanoyl-CoA  (endoplasmic reticulum membrane)
   Genes: A0A0L8RNH6_SACEU

27. palmitoyl-CoA desaturase (n-C16:0CoA -> n-C16:1CoA), ER membrane, EC 1.14.19.1
   H+ + palmitoyl-CoA + oxygen + NADH => 2 H2O + palmitoleoyl-CoA(4-) + NAD  (endoplasmic reticulum membrane)
   Genes: A0A0L8RJ21_SACEU

28. trans-2-enoyl-CoA reductase (n-C18:0CoA), EC 1.3.1.93
   H+ + NADPH + trans-octadec-2-enoyl-CoA => stearoyl-CoA + NADP(+)  (endoplasmic reticulum membrane)
   Genes: A0A0L8RLK9_SACEU

29. elongase II or III (3-oxoicosanoyl-CoA), EC 2.3.1.199
   malonyl-CoA + H+ + stearoyl-CoA => CO2 + CoA + 3-oxoicosanoyl-CoA  (endoplasmic reticulum membrane)
   Genes: A0A0L8RNH6_SACEU or A0A0L8RF21_SACEU

30. stearoyl-CoA desaturase (n-C18:0CoA -> n-C18:1CoA), ER membrane, EC 1.14.19.1
   H+ + stearoyl-CoA + oxygen + NADH => 2 H2O + NAD + oleoyl-CoA  (endoplasmic reticulum membrane)
   Genes: A0A0L8RJ21_SACEU

31. trans-2-enoyl-CoA reductase (n-C20:0CoA), EC 1.3.1.93
   H+ + NADPH + trans-icos-2-enoyl-CoA => icosanoyl-CoA + NADP(+)  (endoplasmic reticulum membrane)
   Genes: A0A0L8RLK9_SACEU

32. elongase II or III (3-oxodocosanoyl-CoA), EC 2.3.1.199
   malonyl-CoA + H+ + icosanoyl-CoA => CO2 + CoA + 3-oxodocosanoyl-CoA  (endoplasmic reticulum membrane)
   Genes: A0A0L8RNH6_SACEU or A0A0L8RF21_SACEU

33. trans-2-enoyl-CoA reductase (n-C22:0CoA), EC 1.3.1.93
   H+ + NADPH + trans-docos-2-enoyl-CoA => docosanoyl-CoA + NADP(+)  (endoplasmic reticulum membrane)
   Genes: A0A0L8RLK9_SACEU

34. elongase II or III (3-oxotetracosanoyl-CoA), EC 2.3.1.199
   malonyl-CoA + H+ + docosanoyl-CoA => CO2 + CoA + 3-oxotetracosanoyl-CoA  (endoplasmic reticulum membrane)
   Genes: A0A0L8RNH6_SACEU or A0A0L8RF21_SACEU

35. trans-2-enoyl-CoA reductase (n-C24:0CoA), EC 1.3.1.93
   H+ + NADPH + trans-tetracos-2-enoyl-CoA => tetracosanoyl-CoA + NADP(+)  (endoplasmic reticulum membrane)
   Genes: A0A0L8RLK9_SACEU

36. elongase III (3-oxohexacosanoyl-CoA), EC 2.3.1.199
   malonyl-CoA + H+ + tetracosanoyl-CoA => CO2 + CoA + 3-oxohexacosanoyl-CoA  (endoplasmic reticulum membrane)
   Genes: A0A0L8RF21_SACEU

37. trans-2-enoyl-CoA reductase (n-C26:0CoA), EC 1.3.1.93
   H+ + NADPH + trans-hexacos-2-enoyl-CoA => NADP(+) + hexacosanoyl-CoA  (endoplasmic reticulum membrane)
   Genes: A0A0L8RLK9_SACEU

38. peroxisomal acyl-CoA thioesterase (16:1), EC 3.1.2.2
   H2O + palmitoleoyl-CoA(4-) => CoA + H+ + palmitoleate  (peroxisome)
   Genes: A0A0L8RGU2_SACEU

39. peroxisomal acyl-CoA thioesterase (18:1), EC 3.1.2.2
   H2O + oleoyl-CoA => CoA + H+ + oleate  (peroxisome)
   Genes: A0A0L8RGU2_SACEU

40. acyl-CoA oxidase (palmitoleoyl-CoA), EC 1.3.3.6
   oxygen + palmitoleoyl-CoA(4-) => hydrogen peroxide + trans-2,cis-9-hexadecadienoyl-CoA  (peroxisome)
   Genes: A0A0L8RJI5_SACEU

41. acyl-CoA oxidase (oleoyl-CoA), EC 1.3.3.6
   oleoyl-CoA + oxygen => hydrogen peroxide + trans-2,cis-9-octadecadienoyl-CoA  (peroxisome)
   Genes: A0A0L8RJI5_SACEU

42. acetyl-CoA C-acyltransferase (acetyl-CoA), EC 2.3.1.16
   CoA + acetoacetyl-CoA => 2 acetyl-CoA  (peroxisome)
   Genes: A0A0L8RH01_SACEU

43. acetyl-CoA C-acyltransferase (butanoyl-CoA), EC 2.3.1.16
   CoA + 3-oxohexanoyl-CoA => acetyl-CoA + butanoyl-CoA  (peroxisome)
   Genes: A0A0L8RH01_SACEU

44. peroxisomal acyl-CoA thioesterase (4:0), EC 3.1.2.2
   H2O + butanoyl-CoA => CoA + H+ + butyrate  (peroxisome)
   Genes: A0A0L8RGU2_SACEU

45. acyl-CoA oxidase (butanoyl-CoA), EC 1.3.3.6
   oxygen + butanoyl-CoA => hydrogen peroxide + but-2-enoyl-CoA  (peroxisome)
   Genes: A0A0L8RJI5_SACEU

46. acetyl-CoA C-acyltransferase (hexanoyl-CoA), EC 2.3.1.16
   CoA + 3-oxooctanoyl-CoA => acetyl-CoA + hexanoyl-CoA  (peroxisome)
   Genes: A0A0L8RH01_SACEU

47. peroxisomal acyl-CoA thioesterase (6:0), EC 3.1.2.2
   H2O + hexanoyl-CoA => CoA + H+ + hexanoate  (peroxisome)
   Genes: A0A0L8RGU2_SACEU

48. acyl-CoA oxidase (hexanoyl-CoA), EC 1.3.3.6
   oxygen + hexanoyl-CoA => hydrogen peroxide + trans-hex-2-enoyl-CoA  (peroxisome)
   Genes: A0A0L8RJI5_SACEU

49. acetyl-CoA C-acyltransferase (stearoyl-CoA), EC 2.3.1.16
   CoA + 3-oxoicosanoyl-CoA => acetyl-CoA + stearoyl-CoA  (peroxisome)
   Genes: A0A0L8RH01_SACEU

50. acyl-CoA oxidase (octadecanoyl-CoA), EC 1.3.3.6
   oxygen + stearoyl-CoA => hydrogen peroxide + trans-octadec-2-enoyl-CoA  (peroxisome)
   Genes: A0A0L8RJI5_SACEU

51. peroxisomal acyl-CoA thioesterase, EC 3.1.2.2
   H2O + stearoyl-CoA => CoA + H+ + stearate  (peroxisome)
   Genes: A0A0L8RGU2_SACEU

52. acetyl-CoA C-acyltransferase (icosanoyl-CoA), EC 2.3.1.16
   CoA + 3-oxodocosanoyl-CoA => acetyl-CoA + icosanoyl-CoA  (peroxisome)
   Genes: A0A0L8RH01_SACEU

53. acyl-CoA oxidase (icosanoyl-CoA), EC 1.3.3.6
   oxygen + icosanoyl-CoA => hydrogen peroxide + trans-icos-2-enoyl-CoA  (peroxisome)
   Genes: A0A0L8RJI5_SACEU

54. acetyl-CoA C-acyltransferase (docosanoyl-CoA), EC 2.3.1.16
   CoA + 3-oxotetracosanoyl-CoA => acetyl-CoA + docosanoyl-CoA  (peroxisome)
   Genes: A0A0L8RH01_SACEU

55. acyl-CoA oxidase (docosanoyl-CoA), EC 1.3.3.6
   oxygen + docosanoyl-CoA => hydrogen peroxide + trans-docos-2-enoyl-CoA  (peroxisome)
   Genes: A0A0L8RJI5_SACEU

56. acetyl-CoA C-acyltransferase (cis-tetradec-7-enoyl-CoA), EC 2.3.1.16
   CoA + 3-oxo-cis-hexadec-9-enoyl-CoA => acetyl-CoA + cis-tetradec-7-enoyl-CoA  (peroxisome)
   Genes: A0A0L8RH01_SACEU

57. acyl-CoA oxidase (cis-tetradec-7-enoyl-CoA), EC 1.3.3.6
   oxygen + cis-tetradec-7-enoyl-CoA => hydrogen peroxide + trans-2,cis-7-tetradecadienoyl-CoA  (peroxisome)
   Genes: A0A0L8RJI5_SACEU

58. acetyl-CoA C-acyltransferase (cis-dodec-5-enoyl-CoA), EC 2.3.1.16
   CoA + 3-oxo-cis-tetradec-7-enoyl-CoA => acetyl-CoA + cis-dodec-5-enoyl-CoA  (peroxisome)
   Genes: A0A0L8RH01_SACEU

59. acyl-CoA oxidase (cis-dodec-5-enoyl-CoA), EC 1.3.3.6
   oxygen + cis-dodec-5-enoyl-CoA => hydrogen peroxide + trans-2,cis-5-dodecadienoyl-CoA  (peroxisome)
   Genes: A0A0L8RJI5_SACEU

60. acetyl-CoA C-acyltransferase (cis-dec-3-enoyl-CoA), EC 2.3.1.16
   CoA + 3-oxo-cis-dodec-5-enoyl-CoA => acetyl-CoA + cis-dec-3-enoyl-CoA  (peroxisome)
   Genes: A0A0L8RH01_SACEU

61. acetyl-CoA C-acyltransferase (cis-hexadec-7-enoyl-CoA), EC 2.3.1.16
   CoA + 3-oxo-cis-octadec-9-enoyl-CoA => acetyl-CoA + cis-hexadec-7-enoyl-CoA  (peroxisome)
   Genes: A0A0L8RH01_SACEU

62. acyl-CoA oxidase (cis-hexadec-7-enoyl-CoA), EC 1.3.3.6
   oxygen + cis-hexadec-7-enoyl-CoA => hydrogen peroxide + trans-2,cis-7-hexadecadienoyl-CoA  (peroxisome)
   Genes: A0A0L8RJI5_SACEU

63. acetyl-CoA C-acyltransferase (cis-tetradec-5-enoyl-CoA), EC 2.3.1.16
   CoA + 3-oxo-cis-hexadec-7-enoyl-CoA => acetyl-CoA + cis-tetradec-5-enoyl-CoA  (peroxisome)
   Genes: A0A0L8RH01_SACEU

64. acyl-CoA oxidase (cis-tetradec-5-enoyl-CoA), EC 1.3.3.6
   oxygen + cis-tetradec-5-enoyl-CoA => hydrogen peroxide + trans-2,cis-5-tetradecadienoyl-CoA  (peroxisome)
   Genes: A0A0L8RJI5_SACEU

65. acetyl-CoA C-acyltransferase (cis-dodec-3-enoyl-CoA), EC 2.3.1.16
   CoA + 3-oxo-cis-tetradec-5-enoyl-CoA => acetyl-CoA + cis-dodec-3-enoyl-CoA  (peroxisome)
   Genes: A0A0L8RH01_SACEU

Genes: A0A0L8RH01_SACEU, A0A0L8RJI5_SACEU, A0A0L8RGU2_SACEU, A0A0L8RGE2_SACEU, A0A0L8RG70_SACEU, A0A0L8RNH6_SACEU, A0A0L8RF21_SACEU, A0A0L8RLK9_SACEU, A0A0L8RJ21_SACEU

Subsystem: Biosynthesis of unsaturated fatty acids